A KEGG organism pathway
Organism: Rugamonas sp. DEMB1 (Prokaryotes > Bacteria > Betaproteobacteria > Rugamonas)
The steps and any description are KEGG's general ones. This genome's genes are matched to them by orthology.

Reactions
* UDP-N-acetyl-alpha-D-glucosamine => UDP-N-acetyl-3-(1-carboxyvinyl)-D-glucosamine. Phosphoenolpyruvate + UDP-N-acetyl-alpha-D-glucosamine <=> UDP-N-acetyl-3-(1-carboxyvinyl)-D-glucosamine + Orthophosphate (R00660, EC 2.5.1.7). Catalysed by UDP-N-acetylglucosamine 1-carboxyvinyltransferase: murA (QC826_30160).
* UDP-N-acetyl-3-(1-carboxyvinyl)-D-glucosamine => UDP-N-acetylmuramate. UDP-N-acetylmuramate + NAD+ <=> UDP-N-acetyl-3-(1-carboxyvinyl)-D-glucosamine + NADH + H+ (R03191, EC 1.3.1.98). Catalysed by UDP-N-acetylmuramate dehydrogenase: murB (QC826_20865).
* UDP-N-acetylmuramate => UDP-N-acetylmuramoyl-L-alanine. ATP + UDP-N-acetylmuramate + L-Alanine <=> ADP + Orthophosphate + UDP-N-acetylmuramoyl-L-alanine (R03193, EC 6.3.2.8). Catalysed by UDP-N-acetylmuramate--alanine ligase: murC (QC826_24160).
* UDP-N-acetylmuramoyl-L-alanine => UDP-N-acetylmuramoyl-L-alanyl-D-glutamate. ATP + UDP-N-acetylmuramoyl-L-alanine + D-Glutamate <=> ADP + Orthophosphate + UDP-N-acetylmuramoyl-L-alanyl-D-glutamate (R02783, EC 6.3.2.9). Catalysed by UDP-N-acetylmuramoylalanine--D-glutamate ligase: murD (QC826_24175).
* UDP-N-acetylmuramoyl-L-alanyl-gamma-D-glutamyl-L-lysine + D-Alanyl-D-alanine => UDPMurNAc(oyl-L-Ala-D-gamma-Glu-L-Lys-D-Ala-D-Ala). ATP + UDP-N-acetylmuramoyl-L-alanyl-gamma-D-glutamyl-L-lysine + D-Alanyl-D-alanine <=> ADP + Orthophosphate + UDPMurNAc(oyl-L-Ala-D-gamma-Glu-L-Lys-D-Ala-D-Ala) (R04573, EC 6.3.2.10). Catalysed by UDP-N-acetylmuramoyl-tripeptide--D-alanyl-D-alanine ligase: murF (QC826_24185).
* UDPMurNAc(oyl-L-Ala-D-gamma-Glu-L-Lys-D-Ala-D-Ala) + di-trans,poly-cis-Undecaprenyl phosphate => MurAc(oyl-L-Ala-D-gamma-Glu-L-Lys-D-Ala-D-Ala)-diphospho-undecaprenol. UDPMurNAc(oyl-L-Ala-D-gamma-Glu-L-Lys-D-Ala-D-Ala) + di-trans,poly-cis-Undecaprenyl phosphate <=> UMP + MurAc(oyl-L-Ala-D-gamma-Glu-L-Lys-D-Ala-D-Ala)-diphospho-undecaprenol (R05629, EC 2.7.8.13). Catalysed by phospho-N-acetylmuramoyl-pentapeptide-transferase: mraY (QC826_24180).
* MurAc(oyl-L-Ala-D-gamma-Glu-L-Lys-D-Ala-D-Ala)-diphospho-undecaprenol => Undecaprenyl-diphospho-N-acetylmuramoyl-(N-acetylglucosamine)-L-alanyl-gamma-D-glutamyl-L-lysyl-D-alanyl-D-alanine. MurAc(oyl-L-Ala-D-gamma-Glu-L-Lys-D-Ala-D-Ala)-diphospho-undecaprenol + UDP-N-acetyl-alpha-D-glucosamine <=> Undecaprenyl-diphospho-N-acetylmuramoyl-(N-acetylglucosamine)-L-alanyl-gamma-D-glutamyl-L-lysyl-D-alanyl-D-alanine + UDP (R05662, EC 2.4.1.227). Catalysed by UDP-N-acetylglucosamine--N-acetylmuramyl-(pentapeptide) pyrophosphoryl-undecaprenol N-acetylglucosamine transferase: murG (QC826_24165).
* UDP-N-acetylmuramoyl-L-alanyl-gamma-D-glutamyl-meso-2,6-diaminopimelate + D-Alanyl-D-alanine => UDP-N-acetylmuramoyl-L-alanyl-D-glutamyl-6-carboxy-L-lysyl-D-alanyl-D-alanine. ATP + UDP-N-acetylmuramoyl-L-alanyl-gamma-D-glutamyl-meso-2,6-diaminopimelate + D-Alanyl-D-alanine <=> ADP + Orthophosphate + UDP-N-acetylmuramoyl-L-alanyl-D-glutamyl-6-carboxy-L-lysyl-D-alanyl-D-alanine (R04617, EC 6.3.2.10). Catalysed by UDP-N-acetylmuramoyl-tripeptide--D-alanyl-D-alanine ligase: murF.
* UDP-N-acetylmuramoyl-L-alanyl-D-glutamyl-6-carboxy-L-lysyl-D-alanyl-D-alanine + di-trans,poly-cis-Undecaprenyl phosphate => Undecaprenyl-diphospho-N-acetylmuramoyl-L-alanyl-D-glutamyl-meso-2,6-diaminopimeloyl-D-alanyl-D-alanine. UDP-N-acetylmuramoyl-L-alanyl-D-glutamyl-6-carboxy-L-lysyl-D-alanyl-D-alanine + di-trans,poly-cis-Undecaprenyl phosphate <=> UMP + Undecaprenyl-diphospho-N-acetylmuramoyl-L-alanyl-D-glutamyl-meso-2,6-diaminopimeloyl-D-alanyl-D-alanine (R05630, EC 2.7.8.13). Catalysed by phospho-N-acetylmuramoyl-pentapeptide-transferase: mraY.
* Undecaprenyl-diphospho-N-acetylmuramoyl-L-alanyl-D-glutamyl-meso-2,6-diaminopimeloyl-D-alanyl-D-alanine => Undecaprenyl-diphospho-N-acetylmuramoyl-(N-acetylglucosamine)-L-alanyl-D-glutamyl-meso-2,6-diaminopimeloyl-D-alanyl-D-alanine. Undecaprenyl-diphospho-N-acetylmuramoyl-L-alanyl-D-glutamyl-meso-2,6-diaminopimeloyl-D-alanyl-D-alanine + UDP-N-acetyl-alpha-D-glucosamine <=> Undecaprenyl-diphospho-N-acetylmuramoyl-(N-acetylglucosamine)-L-alanyl-D-glutamyl-meso-2,6-diaminopimeloyl-D-alanyl-D-alanine + UDP (R05032, EC 2.4.1.227). Catalysed by UDP-N-acetylglucosamine--N-acetylmuramyl-(pentapeptide) pyrophosphoryl-undecaprenol N-acetylglucosamine transferase: murG.
* UDP-N-acetyl-3-(1-carboxyvinyl)-D-glucosamine => UDP-N-acetylmuramate. UDP-N-acetylmuramate + NADP+ <=> UDP-N-acetyl-3-(1-carboxyvinyl)-D-glucosamine + NADPH + H+ (R03192, EC 1.3.1.98). Catalysed by UDP-N-acetylmuramate dehydrogenase: murB.
* trans,trans-Farnesyl diphosphate => di-trans,poly-cis-Undecaprenyl diphosphate. trans,trans-Farnesyl diphosphate + 8 Isopentenyl diphosphate <=> di-trans,poly-cis-Undecaprenyl diphosphate + 8 Diphosphate (R06447, EC 2.5.1.31). Catalysed by undecaprenyl diphosphate synthase: uppS (QC826_16310).
* di-trans,poly-cis-Undecaprenyl diphosphate => di-trans,poly-cis-Undecaprenyl phosphate. di-trans,poly-cis-Undecaprenyl diphosphate + H2O <=> di-trans,poly-cis-Undecaprenyl phosphate + Orthophosphate (R05627, EC 3.6.1.27). Catalysed by undecaprenyl-diphosphatase: QC826_00925.

Other genes on the map
* mtgA (QC826_02785): monofunctional biosynthetic peptidoglycan transglycosylase [K03814; EC 2.4.99.28]
* QC826_14840: transglycosylase domain-containing protein [K05366; EC 2.4.99.28, 3.4.16.4]
* QC826_27060: penicillin-binding protein 1A [K05366; EC 2.4.99.28, 3.4.16.4]
* pbpC (QC826_07365): penicillin-binding protein 1C [K05367; EC 2.4.99.28]
* ftsW (QC826_24170): putative lipid II flippase FtsW [K03588; EC 2.4.99.28]
* rodA (QC826_12700): rod shape-determining protein RodA [K05837; EC 2.4.99.28]
* rodA (QC826_25075): rod shape-determining protein RodA [K05837; EC 2.4.99.28]
* mrdA (QC826_25080): penicillin-binding protein 2 [K05515; EC 3.4.16.4]
* QC826_24195: penicillin-binding protein 2 [K03587; EC 3.4.16.4]
* QC826_31030: D-alanyl-D-alanine carboxypeptidase [K07258; EC 3.4.16.4]
* dacB (QC826_29965): D-alanyl-D-alanine carboxypeptidase/D-alanyl-D-alanine-endopeptidase [K07259; EC 3.4.16.4, 3.4.21.-]

This pathway is Peptidoglycan biosynthesis - Rugamonas sp. DEMB1.
KEGG pathway rug00550
Class: Metabolism > Glycan biosynthesis and metabolism
